One subsystem of Halobacillus_sp_CORRECTED (javiersolerasanchez/TFG_MicrobialCommunity), a genome-scale metabolic model of Halobacillus sp. BAB-2008: 16 reactions.
The model file names no subsystems; reactions are grouped by the subsystem or pathway that their identifiers have in BiGG, VMH, KEGG or MetaCyc, so a group may be only a fragment of its pathway.

1. Reaction Added from: gene association: original name:L-Histidine:tRNA(His) ligase (AMP-forming) added from:Halobacillus_sp__BAB-2008_SEED_model, EC 6.1.1.21
   ATP [cytosol_0] + H+ [cytosol_0] + L-Histidine [cytosol_0] + tRNA(His) [cytosol] => PPi [cytosol_0] + AMP [cytosol_0] + L-Histidyl-tRNA(His) [cytosol]

2. Reaction Added from: gene association: original name:Glycine:tRNA(Gly) ligase (AMP-forming) added from:Halobacillus_sp__BAB-2008_SEED_model, EC 6.1.1.14
   ATP [cytosol_0] + Glycine [cytosol_0] + H+ [cytosol_0] + tRNA(Gly) [cytosol] => PPi [cytosol_0] + AMP [cytosol_0] + Glycyl-tRNA(Gly) [cytosol]

3. Reaction Added from: gene association: original name:L-Cysteine:tRNA(Cys) ligase (AMP-forming) added from:Halobacillus_sp__BAB-2008_SEED_model, EC 6.1.1.16
   ATP [cytosol_0] + H+ [cytosol_0] + L-Cysteine [cytosol_0] + tRNA(Cys) [cytosol] => PPi [cytosol_0] + AMP [cytosol_0] + L-Cysteinyl-tRNA(Cys) [cytosol]

4. Reaction Added from: gene association: original name:L-Asparagine:tRNA(Asn) ligase (AMP-forming) added from:Halobacillus_sp__BAB-2008_SEED_model, EC 6.1.1.22
   ATP [cytosol_0] + H+ [cytosol_0] + L-Asparagine [cytosol_0] + tRNA(Asn) [cytosol] => PPi [cytosol_0] + AMP [cytosol_0] + Asn-tRNA(Asn) [cytosol]

5. Reaction Added from: gene association: original name:L-Arginine:tRNA(Arg) ligase (AMP-forming) added from:Halobacillus_sp__BAB-2008_SEED_model, EC 6.1.1.19
   ATP [cytosol_0] + L-Arginine [cytosol_0] + H+ [cytosol_0] + tRNA(Arg) [cytosol] => PPi [cytosol_0] + AMP [cytosol_0] + L-Arginyl-tRNA [cytosol]

6. Reaction Added from: gene association: original name:L-Alanine:tRNA(Ala) ligase (AMP-forming) added from:Halobacillus_sp__BAB-2008_SEED_model, EC 6.1.1.7
   ATP [cytosol_0] + L-Alanine [cytosol_0] + H+ [cytosol_0] + tRNA(Ala) [cytosol] => PPi [cytosol_0] + AMP [cytosol_0] + L-Alanyl-tRNA [cytosol]

7. Reaction Added from: gene association: original name:L-Tyrosine:tRNA(Tyr) ligase (AMP-forming) added from:Halobacillus_sp__BAB-2008_SEED_model, EC 6.1.1.1
   ATP [cytosol_0] + H+ [cytosol_0] + L-Tyrosine [cytosol_0] + tRNA(Tyr) [cytosol] => PPi [cytosol_0] + AMP [cytosol_0] + L-Tyrosyl-tRNA(Tyr) [cytosol]

8. Reaction Added from: gene association: original name:L-Tryptophan -tRNA(Trp) ligase (AMP-forming) added from:Halobacillus_sp__BAB-2008_SEED_model, EC 6.1.1.2
   ATP [cytosol_0] + L-Tryptophan [cytosol_0] + H+ [cytosol_0] + tRNA(Trp) [cytosol] => PPi [cytosol_0] + AMP [cytosol_0] + L-Tryptophanyl-tRNA(Trp) [cytosol]

9. Reaction Added from: gene association: original name:L-Valine:tRNAVal ligase (AMP-forming) added from:Halobacillus_sp__BAB-2008_SEED_model, EC 6.1.1.9
   ATP [cytosol_0] + H+ [cytosol_0] + L-Valine [cytosol_0] + tRNA(Val) [cytosol] => PPi [cytosol_0] + AMP [cytosol_0] + L-Valyl-tRNA(Val) [cytosol]

10. Reaction Added from: gene association: original name:L-Serine:tRNA(Ser) ligase (AMP-forming) added from:Halobacillus_sp__BAB-2008_SEED_model, EC 6.1.1.11
   ATP [cytosol_0] + L-Serine [cytosol_0] + tRNA(Ser) [cytosol] => PPi [cytosol_0] + AMP [cytosol_0] + L-Seryl-tRNA(Ser) [cytosol]

11. Reaction Added from: gene association: original name:L-Threonine:tRNA(Thr) ligase (AMP-forming) added from:Halobacillus_sp__BAB-2008_SEED_model, EC 6.1.1.3
   ATP [cytosol_0] + L-Threonine [cytosol_0] + tRNA(Thr) [cytosol] => PPi [cytosol_0] + AMP [cytosol_0] + L-Threonyl-tRNA(Thr) [cytosol]

12. Reaction Added from: gene association: original name:L-Phenylalanine:tRNA(Ala) ligase (AMP-forming) added from:Halobacillus_sp__BAB-2008_SEED_model, EC 6.1.1.20
   ATP [cytosol_0] + L-Phenylalanine [cytosol_0] + H+ [cytosol_0] + tRNA(Phe) [cytosol] => PPi [cytosol_0] + AMP [cytosol_0] + L-Phenylalanyl-tRNA(Phe) [cytosol]

13. Reaction Added from: gene association: original name:L-Proline:tRNA(Pro) ligase (AMP-forming) added from:Halobacillus_sp__BAB-2008_SEED_model, EC 6.1.1.15
   ATP [cytosol_0] + H+ [cytosol_0] + L-Proline [cytosol_0] + tRNA(Pro) [cytosol] => PPi [cytosol_0] + AMP [cytosol_0] + L-Prolyl-tRNA(Pro) [cytosol]

14. Reaction Added from: gene association: original name:L-Methionine:tRNAMet ligase (AMP-forming) added from:Halobacillus_sp__BAB-2008_SEED_model, EC 6.1.1.10
   ATP [cytosol_0] + L-Methionine [cytosol_0] + H+ [cytosol_0] + tRNA(Met) [cytosol] => PPi [cytosol_0] + AMP [cytosol_0] + L-Methionyl-tRNA [cytosol]

15. Reaction Added from: gene association: original name:L-Isoleucine:tRNA(Ile) ligase (AMP-forming) added from:Halobacillus_sp__BAB-2008_SEED_model, EC 6.1.1.5
   ATP [cytosol_0] + H+ [cytosol_0] + L-Isoleucine [cytosol_0] + tRNA(Ile) [cytosol] => PPi [cytosol_0] + AMP [cytosol_0] + L-Isoleucyl-tRNA(Ile) [cytosol]

16. Reaction Added from: gene association: original name:L-Leucine:tRNA(Leu) ligase (AMP-forming) added from:Halobacillus_sp__BAB-2008_SEED_model, EC 6.1.1.4
   ATP [cytosol_0] + H+ [cytosol_0] + L-Leucine [cytosol_0] + tRNA(Leu) [cytosol] => PPi [cytosol_0] + AMP [cytosol_0] + L-Leucyl-tRNA [cytosol]

Subsystem: Aminoacyl-tRNA biosynthesis